# Secondary metabolism > phenolics > p-coumaroyl-CoA biosynthesis > phenylalanine ammonia lyase activity > phenylalanine ammonia lyase (PAL)

Organism: Solanum lycopersicum
Source: MapMan bin assignment (PLAZA 5.0)

Genes assigned to this bin (10):
- Solyc10g011925.1
- PAL5 (phenylalanine ammonia-lyase 5)
- Solyc03g042560.3
- LOC101243631 (phenylalanine ammonia-lyase-like)
- LOC101243656 (phenylalanine ammonia-lyase 6)
- Solyc00g500353.1
- Solyc00g500095.1
- Solyc09g007890.1
- PAL3 (phenylalanine ammonia-lyase 3)
- PAL2 (phenylalanine ammonia-lyase 2)

Identifier: 9.2.1.1.1
Parent bin: Secondary metabolism > phenolics > p-coumaroyl-CoA biosynthesis > phenylalanine ammonia lyase activity
